Organism: Sula dactylatra. Proteins placed by automatic annotation (unreviewed entries).

Member: deoxyhypusine monooxygenase (EC 1.14.99.29). Genes: Dohh (SULDAC_R03883, A0A851A4V6)
  [eIF5A protein]-deoxyhypusine + AH2 + O2 = [eIF5A protein]-hypusine + A + H2O [RHEA:14101]

Pathway: eIF5A hypusination (protein modification) in Sula dactylatra.
